DUMP biosynthesis in Caenorhabditis brenneri

Class: Pyrimidine metabolism. Proteins placed by automatic annotation (unreviewed entries).

Sub-pathway: dUMP from dCTP (dUTP route)
Step 2 of 2: dUTP diphosphatase (EC 3.6.1.23). Genes: CAEBREN_12068 (G0MF05), CAEBREN_14246 (G0P8Q2)
  dUTP + H2O = dUMP + diphosphate + H(+) [RHEA:10248]
